One subsystem of 16bestgem Scytosiphon promiscuus MALE, a genome-scale metabolic model of Scytosiphon promiscuus: 4 reactions and 5 genes.

1. 4-methylsterol monooxygenase
   4α-methyl-zymosterol + 3 dioxygen + 6 a ferrocytochrome b5 + 5 H+ -> 4α-carboxy-5α-cholesta-8,24-dien-3β-ol + 6 a ferricytochrome b5 + 4 H2O  (cytosol)
   Genes: S_promiscuus_M_contig28_8262_1

2. Lanosterol,NADPH:oxygen oxidoreductase (14-methyl cleaving)
   lanosterol + 3 dioxygen + 3 a reduced [NADPH-hemoprotein reductase] -> 4,4-dimethyl-5-α-cholesta-8,14,24-trien-3-β-ol + formate + 3 an oxidized [NADPH-hemoprotein reductase] + 4 H2O + H+  (cytosol)
   Genes: (S_promiscuus_M_contig9_19111_1) or (S_promiscuus_M_contig21_6126_1)

3. 14-demethyllanosterol Δ14 reductase
   4,4-dimethyl-5-α-cholesta-8,14,24-trien-3-β-ol + NADPH + H+ -> 14-demethyllanosterol + NADP+  (cytosol)
   Genes: (S_promiscuus_M_contig48_14010_1) or (S_promiscuus_M_contig2_4766_1)

4. C-4 methylsterol oxidase
   14-demethyllanosterol + 3 dioxygen + 6 a ferrocytochrome b5 + 5 H+ -> 4α-carboxy-4β-methyl-5α-cholesta-8,24-dien-3β-ol + 6 a ferricytochrome b5 + 4 H2O  (cytosol)
   Genes: S_promiscuus_M_contig28_8262_1

Subsystem: zymosterol biosynthesis